L-threonine biosynthesis in Brevundimonas vancanneytii

Class: Amino-acid biosynthesis. Proteins placed by automatic annotation (unreviewed entries).

Sub-pathway: L-threonine from L-aspartate
Step 1 of 5: aspartate kinase (EC 2.7.2.4). Genes: lysC_2 (NCTC9239_02961, A0A4P1KEX4)
  L-aspartate + ATP = 4-phospho-L-aspartate + ADP [RHEA:23776]
Step 2 of 5: aspartate-semialdehyde dehydrogenase (EC 1.2.1.11). Genes: asd2 (NCTC9239_03365, A0A4P1KJ27)
  L-aspartate 4-semialdehyde + phosphate + NADP(+) = 4-phospho-L-aspartate + NADPH + H(+) [RHEA:24284]
Step 4 of 5: homoserine kinase (EC 2.7.1.39). Genes: thrB (NCTC9239_02657, A0A4P1KF69)
  L-homoserine + ATP = O-phospho-L-homoserine + ADP + H(+) [RHEA:13985]
Step 5 of 5: threonine synthase (EC 4.2.3.1). Genes: thrC (NCTC9239_02656, A0A4P1KFC4)
  O-phospho-L-homoserine + H2O = L-threonine + phosphate [RHEA:10840]

Not placed at a step:
Other members. Genes: lysC_1 (NCTC9239_02658, A0A4P1KCN4)
